Isopentenyl diphosphate biosynthesis via DXP pathway in Rhodococcus rhodnii LMG 5362

Class: Isoprenoid biosynthesis. Proteins placed by automatic annotation (unreviewed entries).

Sub-pathway: isopentenyl diphosphate from 1-deoxy-D-xylulose 5-phosphate
Step 1 of 6: 1-deoxy-D-xylulose-5-phosphate reductoisomerase (EC 1.1.1.267). Genes: dxr (Rrhod_2656, R7WL30)
  2-C-methyl-D-erythritol 4-phosphate + NADP(+) = 1-deoxy-D-xylulose 5-phosphate + NADPH + H(+) [RHEA:13717]
Step 2 of 6: 2-C-methyl-D-erythritol 4-phosphate cytidylyltransferase (EC 2.7.7.60). Genes: ispD (Rrhod_3447, R7WJ00)
  2-C-methyl-D-erythritol 4-phosphate + CTP + H(+) = 4-CDP-2-C-methyl-D-erythritol + diphosphate [RHEA:13429]
Step 3 of 6: 4-(cytidine 5'-diphospho)-2-C-methyl-D-erythritol kinase (EC 2.7.1.148). Genes: ispE (Rrhod_3716, R7WIH7)
  4-CDP-2-C-methyl-D-erythritol + ATP = 4-CDP-2-C-methyl-D-erythritol 2-phosphate + ADP + H(+) [RHEA:18437]
Step 4 of 6: 2-C-methyl-D-erythritol 2,4-cyclodiphosphate synthase (EC 4.6.1.12). Genes: ispF (Rrhod_3446, R7WJ01)
  4-CDP-2-C-methyl-D-erythritol 2-phosphate = 2-C-methyl-D-erythritol 2,4-cyclic diphosphate + CMP [RHEA:23864]
Step 5 of 6: (E)-4-hydroxy-3-methylbut-2-enyl-diphosphate synthase (flavodoxin) (EC 1.17.7.3). Genes: ispG (Rrhod_2658, R7WL47)
  (2E)-4-hydroxy-3-methylbut-2-enyl diphosphate + oxidized [flavodoxin] + H2O + 2 H(+) = 2-C-methyl-D-erythritol 2,4-cyclic diphosphate + reduced [flavodoxin] [RHEA:43604]
Step 6 of 6: 4-hydroxy-3-methylbut-2-enyl diphosphate reductase (EC 1.17.7.4). Genes: ispH (Rrhod_3110, R7WK37)
  dimethylallyl diphosphate + 2 oxidized [2Fe-2S]-[ferredoxin] + H2O = (2E)-4-hydroxy-3-methylbut-2-enyl diphosphate + 2 reduced [2Fe-2S]-[ferredoxin] + 2 H(+) [RHEA:24825]
  isopentenyl diphosphate + 2 oxidized [2Fe-2S]-[ferredoxin] + H2O = (2E)-4-hydroxy-3-methylbut-2-enyl diphosphate + 2 reduced [2Fe-2S]-[ferredoxin] + 2 H(+) [RHEA:24488]
